Folate biosynthesis in Acinetobacter ursingii DSM 16037 CIP 107286
Subsystem of EMBL GEMs Acinetobacter ursingii DSM 16037 CIP 107286, a genome-scale metabolic model of Acinetobacter ursingii DSM 16037 CIP 107286. It holds 3 reactions and 2 genes.
The model file names no subsystems; reactions are grouped by the subsystem or pathway that their identifiers have in BiGG, VMH, KEGG or MetaCyc, so a group may be only a fragment of its pathway.

1. Dihydroneopterin aldolase (DHNPA_1)
   Dihydroneopterin => Glycolaldehyde + 2 Amino 4 hydroxy 6 hydroxymethyl 7 8 dihydropteridine  (cytosol)

2. Dihydropteroate synthase (DHPS)
   4-Aminobenzoate + 2 Amino 4 hydroxy 6 hydroxymethyl 7 8 dihydropteridine => Dihydropteroate + H2O  (cytosol)
   Genes: WP_004990207.1

3. PABB, EC 2.6.1.85
   Chorismate + Ammonium => 4-amino-4-deoxychorismate + H2O  (cytosol)
   Genes: WP_004987469.1

Genes: WP_004990207.1, WP_004987469.1